Valine, leucine and isoleucine degradation - Serratia quinivorans
KEGG pathway squ00280
Organism: Serratia quinivorans (Prokaryotes > Bacteria > Enterobacteria > Serratia)
Derived from the reference map by orthology, which does not show that the pathway is active here.
Only part of this genome's gene assignments is listed here.
Class: Metabolism > Amino acid metabolism

Reactions
* L-Leucine <=> 4-Methyl-2-oxopentanoate. L-Leucine + 2-Oxoglutarate <=> 4-Methyl-2-oxopentanoate + L-Glutamate (R01090, EC 2.6.1.42). Catalysed by branched-chain amino acid aminotransferase: E4343_17055.
* Enzyme N6-(dihydrolipoyl)lysine => Enzyme N6-(lipoyl)lysine. Enzyme N6-(dihydrolipoyl)lysine + NAD+ <=> Enzyme N6-(lipoyl)lysine + NADH + H+ (R07618, EC 1.8.1.4). Catalysed by dihydrolipoyl dehydrogenase: E4343_16920, lpdA (E4343_20330).
* 2-Methylbut-2-enoyl-CoA => (2S,3S)-3-Hydroxy-2-methylbutanoyl-CoA. (2S,3S)-3-Hydroxy-2-methylbutanoyl-CoA <=> 2-Methylbut-2-enoyl-CoA + H2O (R04204, EC 4.2.1.17). Catalysed by enoyl-CoA hydratase: E4343_00635; 3-hydroxyacyl-CoA dehydrogenase / enoyl-CoA hydratase / 3-hydroxybutyryl-CoA epimerase: fadJ (E4343_23865); 3-hydroxyacyl-CoA dehydrogenase / enoyl-CoA hydratase / 3-hydroxybutyryl-CoA epimerase / enoyl-CoA isomerase: fadB (E4343_14955).
* (2S,3S)-3-Hydroxy-2-methylbutanoyl-CoA <=> 2-Methylacetoacetyl-CoA. (2S,3S)-3-Hydroxy-2-methylbutanoyl-CoA + NAD+ <=> 2-Methylacetoacetyl-CoA + NADH + H+ (R04203, EC 1.1.1.35). Catalysed by 3-hydroxyacyl-CoA dehydrogenase / enoyl-CoA hydratase / 3-hydroxybutyryl-CoA epimerase: fadJ; 3-hydroxyacyl-CoA dehydrogenase / enoyl-CoA hydratase / 3-hydroxybutyryl-CoA epimerase / enoyl-CoA isomerase: fadB.
* 2-Methylacetoacetyl-CoA => Propanoyl-CoA + Acetyl-CoA. Propanoyl-CoA + Acetyl-CoA <=> CoA + 2-Methylacetoacetyl-CoA (R00927, EC 2.3.1.16). Catalysed by acetyl-CoA acyltransferase: fadA (E4343_14960), fadI (E4343_23860).
* Acetyl-CoA <=> Acetoacetyl-CoA. 2 Acetyl-CoA <=> CoA + Acetoacetyl-CoA (R00238, EC 2.3.1.16, 2.3.1.9). Catalysed by acetyl-CoA C-acetyltransferase: E4343_13690; acetyl-CoA acyltransferase: fadA, fadI.
* 2-Methylprop-2-enoyl-CoA => (S)-3-Hydroxyisobutyryl-CoA. 2-Methylprop-2-enoyl-CoA + H2O <=> (S)-3-Hydroxyisobutyryl-CoA (R04224, EC 4.2.1.17). Catalysed by enoyl-CoA hydratase: E4343_00635; 3-hydroxyacyl-CoA dehydrogenase / enoyl-CoA hydratase / 3-hydroxybutyryl-CoA epimerase: fadJ; 3-hydroxyacyl-CoA dehydrogenase / enoyl-CoA hydratase / 3-hydroxybutyryl-CoA epimerase / enoyl-CoA isomerase: fadB.
* 3-Methylcrotonyl-CoA <=> 3-Hydroxyisovaleryl-CoA. 3-Hydroxyisovaleryl-CoA <=> 3-Methylcrotonyl-CoA + H2O (R04137, EC 4.2.1.17). Catalysed by enoyl-CoA hydratase: E4343_00635; 3-hydroxyacyl-CoA dehydrogenase / enoyl-CoA hydratase / 3-hydroxybutyryl-CoA epimerase: fadJ; 3-hydroxyacyl-CoA dehydrogenase / enoyl-CoA hydratase / 3-hydroxybutyryl-CoA epimerase / enoyl-CoA isomerase: fadB.
* Acetoacetate <=> Acetoacetyl-CoA. Succinyl-CoA + Acetoacetate <=> Succinate + Acetoacetyl-CoA (R00410, EC 2.8.3.5). Catalysed by 3-oxoacid CoA-transferase subunit A: E4343_13700; 3-oxoacid CoA-transferase subunit B: E4343_13695.
* L-Valine <=> 3-Methyl-2-oxobutanoic acid. L-Valine + 2-Oxoglutarate <=> 3-Methyl-2-oxobutanoic acid + L-Glutamate (R01214, EC 2.6.1.42). Catalysed by branched-chain amino acid aminotransferase: E4343_17055.
* 2-Methyl-3-oxopropanoate => Propanoyl-CoA. 2-Methyl-3-oxopropanoate + CoA + NAD+ <=> Propanoyl-CoA + CO2 + NADH + H+ (R00922, EC 1.2.1.27). Catalysed by malonate-semialdehyde dehydrogenase (acetylating) / methylmalonate-semialdehyde dehydrogenase: E4343_13620, E4343_17440.
* L-Isoleucine <=> (S)-3-Methyl-2-oxopentanoic acid. L-Isoleucine + 2-Oxoglutarate <=> (S)-3-Methyl-2-oxopentanoic acid + L-Glutamate (R02199, EC 2.6.1.42). Catalysed by branched-chain amino acid aminotransferase: E4343_17055.
* L-3-Aminoisobutanoate <=> (S)-Methylmalonate semialdehyde. L-Alanine + (S)-Methylmalonate semialdehyde <=> Pyruvate + L-3-Aminoisobutanoate (R04187, EC 2.6.1.18). Catalysed by beta-alanine--pyruvate transaminase: E4343_13615.
